# Bacteroides faecium CBA7301

Carbohydrate-active enzymes of this genome, by CAZy family (locus or protein name [GenBank protein]).
Taxonomy ID: 2715212
Lineage: cellular organisms; Bacteria; Pseudomonadati; FCB group; Bacteroidota/Chlorobiota group; Bacteroidota; Bacteroidia; Bacteroidales; Bacteroidaceae; Bacteroides
Glycoside Hydrolases (GH) in 296 proteins; GlycosylTransferases (GT) in 91 proteins; Polysaccharide Lyases (PL) in 41 proteins; Carbohydrate Esterases (CE) in 26 proteins; Carbohydrate-Binding Modules (CBM) in 43 proteins

GH2
  BacF7301_22820 [QIU96811.1]
  BacF7301_18800 [QIU96074.1]
  BacF7301_10670 [QIU94574.1]
  BacF7301_04700 [QIU93493.1]
  BacF7301_03650 [QIU97395.1]
  BacF7301_23745 [QIU96986.1]
  BacF7301_11355 [QIU97486.1]
  BacF7301_03000 [QIU93174.1]
  BacF7301_10950 [QIU94627.1]
  BacF7301_12410 [QIU94899.1]
  BacF7301_10515 [QIU94545.1]
  BacF7301_17710 [QIU95873.1]
  BacF7301_17810 [QIU95891.1]
  BacF7301_07965 [QIU94087.1]
  BacF7301_14560 [QIU95290.1]
  BacF7301_16460 [QIU95643.1]
  BacF7301_06075 [QIU93740.1]
  BacF7301_11350 [QIU94699.1]
  BacF7301_13675 [QIU95126.1]
  BacF7301_23130 [QIU96867.1]
  BacF7301_03205 [QIU93211.1]
  BacF7301_17715 [QIU95874.1]
  BacF7301_23785 [QIU96993.1]
  BacF7301_15340 [QIU95438.1]
GH2+CBM32
  BacF7301_05845 [QIU93698.1]
  BacF7301_09950 [QIU94447.1]
GH3
  BacF7301_10380 [QIU94522.1]
  BacF7301_23810 [QIU96998.1]
  BacF7301_08235 [QIU94137.1]
  BacF7301_11385 [QIU94703.1]
  BacF7301_14850 (BglX) [QIU95345.1]
  BacF7301_03265 [QIU93223.1]
  BacF7301_06545 (BglX) [QIU93825.1]
  BacF7301_04310 [QIU93423.1]
  BacF7301_07670 [QIU94031.1]
  BacF7301_01325 [QIU92871.1]
  BacF7301_23800 [QIU96996.1]
  BacF7301_07005 (BglX) [QIU93909.1]
  BacF7301_02990 [QIU93172.1]
  BacF7301_14860 [QIU95347.1]
  BacF7301_02710 [QIU97387.1]
  BacF7301_03185 [QIU93207.1]
  BacF7301_07170 [QIU93939.1]
  BacF7301_04315 [QIU93424.1]
  BacF7301_05900 [QIU93709.1]
  BacF7301_03190 [QIU93208.1]
  BacF7301_05255 [QIU93591.1]
  BacF7301_11840 [QIU94792.1]
GH5
  BacF7301_07230 [QIU93950.1]
GH5+CBM102+GH5
  BacF7301_04305 [QIU93422.1]
GH10
  BacF7301_23280 [QIU96897.1]
GH10+CBM4+CBMnc+GH10
  BacF7301_07225 [QIU93949.1]
GH13
  BacF7301_14110 (PulA) [QIU95207.1]
  BacF7301_23310 (PulA) [QIU96903.1]
  BacF7301_03725 [QIU93310.1]
  BacF7301_14115 [QIU95208.1]
  BacF7301_18755 [QIU97557.1]
  BacF7301_18765 [QIU96069.1]
  BacF7301_08010 [QIU94096.1]
GH16
  BacF7301_03095 [QIU93191.1]
  BacF7301_01675 [QIU92936.1]
  BacF7301_06555 [QIU93827.1]
  BacF7301_11345 [QIU94698.1]
  BacF7301_07100 [QIU93926.1]
GH18
  BacF7301_08190 [QIU94128.1]
  BacF7301_25465 [QIU97620.1]
  BacF7301_23160 [QIU96873.1]
  BacF7301_02975 [QIU93169.1]
  BacF7301_17350 [QIU95807.1]
  BacF7301_21000 [QIU96478.1]
  BacF7301_24835 [QIU97180.1]
  BacF7301_04010 [QIU93365.1]
  BacF7301_14225 [QIU95229.1]
  BacF7301_14195 [QIU95223.1]
  BacF7301_07085 [QIU93923.1]
  BacF7301_21005 [QIU97583.1]
  BacF7301_09745 [QIU94411.1]
  BacF7301_08220 [QIU94134.1]
  BacF7301_17320 [QIU95802.1]
  BacF7301_09780 [QIU94417.1]
GH20
  BacF7301_05895 [QIU93708.1]
  BacF7301_16445 [QIU95640.1]
  BacF7301_16465 [QIU95644.1]
  BacF7301_08595 [QIU94202.1]
  BacF7301_16470 [QIU95645.1]
  BacF7301_20695 [QIU96423.1]
  BacF7301_02575 [QIU93100.1]
  BacF7301_23135 [QIU96868.1]
  BacF7301_04985 [QIU93545.1]
  BacF7301_04030 [QIU93369.1]
  BacF7301_11455 [QIU94717.1]
  BacF7301_24290 (fragment) [QIU97083.1]
  BacF7301_07060 [QIU93919.1]
GH23
  BacF7301_14825 [QIU95340.1]
  BacF7301_12420 [QIU94901.1]
GH23+CBM50
  BacF7301_09840 [QIU94426.1]
GH25
  BacF7301_15225 [QIU95417.1]
GH27+CBM35
  BacF7301_01830 [QIU92965.1]
GH28
  BacF7301_10495 [QIU94541.1]
  BacF7301_10760 [QIU94590.1]
  BacF7301_10505 [QIU94543.1]
  BacF7301_14460 [QIU95271.1]
  BacF7301_10345 [QIU94515.1]
  BacF7301_10685 [QIU94577.1]
  BacF7301_00200 [QIU92674.1]
  BacF7301_17445 [QIU95824.1]
  BacF7301_07305 [QIU93963.1]
GH29
  BacF7301_03830 (fragment) [QIU93331.1]
  BacF7301_03625 [QIU93293.1]
  BacF7301_03835 (fragment) [QIU93332.1]
  BacF7301_23125 [QIU96866.1]
  BacF7301_23930 [QIU97020.1]
  BacF7301_24125 [QIU97058.1]
  BacF7301_07730 [QIU97449.1]
GH30
  BacF7301_03905 [QIU93344.1]
  BacF7301_03965 [QIU93356.1]
  BacF7301_07300 [QIU93962.1]
  BacF7301_05770 [QIU97424.1]
  BacF7301_03960 [QIU93355.1]
  BacF7301_03870 [QIU93337.1]
  BacF7301_24770 [QIU97167.1]
GH31
  BacF7301_03355 [QIU93240.1]
  BacF7301_02895 [QIU93157.1]
  BacF7301_15465 [QIU95461.1]
  BacF7301_04585 [QIU97405.1]
GH31+CBM32
  BacF7301_04830 [QIU93516.1]
  BacF7301_03620 [QIU93292.1]
GH32
  BacF7301_23730 [QIU96984.1]
  BacF7301_23705 [QIU96979.1]
  BacF7301_23700 [QIU96978.1]
GH33
  BacF7301_16390 [QIU95629.1]
  BacF7301_16385 [QIU95628.1]
  BacF7301_22360 [QIU96721.1]
  BacF7301_22335 [QIU96716.1]
GH35
  BacF7301_04850 [QIU97411.1]
  BacF7301_11825 [QIU94789.1]
  BacF7301_05925 [QIU93713.1]
GH35+CBM32
  BacF7301_01935 [QIU92980.1]
  BacF7301_07840 [QIU94062.1]
  BacF7301_11590 [QIU94743.1]
GH36
  BacF7301_06470 [QIU93811.1]
GH42
  BacF7301_10525 [QIU94547.1]
GH43
  BacF7301_07845 [QIU94063.1]
  BacF7301_23275 [QIU96896.1]
  BacF7301_15575 [QIU95483.1]
  BacF7301_15540 [QIU95476.1]
  BacF7301_23805 [QIU96997.1]
  BacF7301_03360 [QIU93241.1]
  BacF7301_07865 [QIU94067.1]
  BacF7301_17430 [QIU95821.1]
  BacF7301_15565 [QIU95481.1]
GH43+CBM6
  BacF7301_07240 [QIU93952.1]
  BacF7301_07190 [QIU93942.1]
GH43+CBM91
  BacF7301_07175 [QIU93940.1]
  BacF7301_14600 [QIU95297.1]
  BacF7301_07195 [QIU93943.1]
  BacF7301_07165 [QIU93938.1]
  BacF7301_10750 [QIU94588.1]
GH43+CBM91+GH43
  BacF7301_14470 [QIU95273.1]
GH43+GH43
  BacF7301_10520 [QIU94546.1]
GH51
  BacF7301_07850 [QIU94064.1]
  BacF7301_15570 [QIU95482.1]
  BacF7301_15500 [QIU95468.1]
GH53
  BacF7301_13680 [QIU95127.1]
GH57
  BacF7301_11195 [QIU94670.1]
GH63
  BacF7301_02995 [QIU93173.1]
GH65
  BacF7301_03410 [QIU93251.1]
GH66
  BacF7301_04590 [QIU93474.1]
GH67
  BacF7301_23270 [QIU96895.1]
GH73+CBM50+CBM50
  BacF7301_22680 [QIU96784.1]
GH76
  BacF7301_07650 [QIU94027.1]
  BacF7301_07620 [QIU94021.1]
GH78
  BacF7301_14465 [QIU95272.1]
  BacF7301_17440 [QIU95823.1]
  BacF7301_17590 [QIU95851.1]
GH78+GH33
  BacF7301_17465 [QIU95828.1]
GH84
  BacF7301_11785 [QIU94781.1]
GH88
  BacF7301_14605 [QIU95298.1]
  BacF7301_15345 [QIU95439.1]
  BacF7301_08640 [QIU94208.1]
  BacF7301_13575 [QIU95107.1]
  BacF7301_11615 [QIU94748.1]
  BacF7301_04500 [QIU93460.1]
  BacF7301_05805 [QIU93690.1]
  BacF7301_07565 [QIU94011.1]
  BacF7301_06145 [QIU93750.1]
  BacF7301_04905 [QIU93530.1]
  BacF7301_04325 [QIU93426.1]
  BacF7301_06135 [QIU93748.1]
  BacF7301_07390 [QIU93978.1]
GH89
  BacF7301_11595 [QIU94744.1]
  BacF7301_01945 [QIU92982.1]
GH92
  BacF7301_10455 [QIU94536.1]
  BacF7301_23750 [QIU96987.1]
  BacF7301_09800 [QIU94420.1]
  BacF7301_09795 [QIU94419.1]
  BacF7301_09635 [QIU94392.1]
  BacF7301_17380 [QIU95811.1]
  BacF7301_00175 [QIU97361.1]
  BacF7301_09645 [QIU97462.1]
  BacF7301_07590 [QIU94015.1]
  BacF7301_07630 [QIU94023.1]
  BacF7301_24295 [QIU97084.1]
  BacF7301_09815 [QIU97467.1]
  BacF7301_00170 [QIU97360.1]
  BacF7301_03710 [QIU93308.1]
GH95
  BacF7301_05850 [QIU93699.1]
  BacF7301_02590 [QIU97385.1]
  BacF7301_17480 [QIU95831.1]
  BacF7301_04935 [QIU93536.1]
  BacF7301_07250 [QIU93954.1]
GH97
  BacF7301_13160 [QIU95032.1]
  BacF7301_14490 [QIU95276.1]
  BacF7301_07185 [QIU93941.1]
  BacF7301_00190 [QIU92672.1]
  BacF7301_07855 [QIU94065.1]
  BacF7301_24250 [QIU97076.1]
  BacF7301_08005 [QIU94095.1]
  BacF7301_02855 [QIU93149.1]
  BacF7301_19410 [QIU96187.1]
  BacF7301_09650 [QIU94394.1]
  BacF7301_02980 [QIU93170.1]
GH105
  BacF7301_10180 [QIU94486.1]
  BacF7301_07395 [QIU97446.1]
  BacF7301_06110 [QIU93743.1]
  BacF7301_04705 [QIU93494.1]
  BacF7301_10600 [QIU94561.1]
  BacF7301_10620 [QIU94565.1]
  BacF7301_03260 [QIU93222.1]
  BacF7301_10590 [QIU94559.1]
  BacF7301_07680 [QIU94033.1]
  BacF7301_17475 [QIU95830.1]
  BacF7301_07875 [QIU94069.1]
GH105+PL33
  BacF7301_03615 [QIU93291.1]
GH106
  BacF7301_10490 [QIU97478.1]
  BacF7301_17795 [QIU95888.1]
GH108
  BacF7301_03475 [QIU93263.1]
GH109
  BacF7301_11015 [QIU97481.1]
  BacF7301_01940 [QIU92981.1]
  BacF7301_10960 [QIU97480.1]
  BacF7301_11065 [QIU94646.1]
GH110
  BacF7301_11025 [QIU94640.1]
GH115
  BacF7301_03570 [QIU93282.1]
  BacF7301_07270 [QIU93956.1]
GH123
  BacF7301_02770 [QIU93133.1]
  BacF7301_08725 [QIU94225.1]
  BacF7301_02765 [QIU93132.1]
  BacF7301_02410 [QIU93070.1]
GH125
  BacF7301_07615 [QIU94020.1]
GH127
  BacF7301_17580 [QIU95849.1]
GH128
  BacF7301_11380 [QIU97488.1]
GH128+CBM6
  BacF7301_06550 [QIU93826.1]
GH130
  BacF7301_04540 [QIU97403.1]
  BacF7301_04550 [QIU93468.1]
  BacF7301_07610 [QIU94019.1]
  BacF7301_17375 [QIU95810.1]
  BacF7301_03915 [QIU93346.1]
  BacF7301_03880 [QIU93339.1]
GH133
  BacF7301_11185 [QIU94668.1]
GH137+GH2+CBM57+CBM97
  BacF7301_17690 [QIU95869.1]
GH138
  BacF7301_17685 [QIU95868.1]
GH139
  BacF7301_17805 [QIU95890.1]
GH140
  BacF7301_17470 [QIU95829.1]
GH141
  BacF7301_15460 [QIU95460.1]
  BacF7301_17585 [QIU95850.1]
GH143+GH142
  BacF7301_17435 [QIU95822.1]
GH144
  BacF7301_05295 [QIU93599.1]
  BacF7301_07000 [QIU93908.1]
  BacF7301_04855 [QIU93520.1]
  BacF7301_05290 [QIU93598.1]
GH146
  BacF7301_14515 [QIU95281.1]
  BacF7301_15505 [QIU95469.1]
GH147
  BacF7301_13700 [QIU95131.1]
  BacF7301_11830 [QIU94790.1]
GH154
  BacF7301_03820 [QIU93329.1]
  BacF7301_07860 [QIU94066.1]
GH158
  BacF7301_14870 [QIU95349.1]
GH163
  BacF7301_05970 [QIU93722.1]
  BacF7301_17365 [QIU97549.1]
GH165
  BacF7301_17635 [QIU95860.1]
  BacF7301_17645 [QIU95861.1]
  BacF7301_17630 [QIU95859.1]
GH171
  BacF7301_25700 [QIU97342.1]
GH182
  BacF7301_03405 [QIU93250.1]
GH195+GH43
  BacF7301_23815 [QIU96999.1]
GHnc
  BacF7301_03720 [QIU97396.1]
GT1
  BacF7301_22180 [QIU96689.1]
GT2
  BacF7301_13755 [QIU95142.1]
  BacF7301_19915 [QIU96274.1]
  BacF7301_00040 [QIU92644.1]
  BacF7301_07925 [QIU94079.1]
  BacF7301_16850 [QIU95715.1]
  BacF7301_13065 [QIU95014.1]
  BacF7301_19965 (fragment) [QIU96284.1]
  BacF7301_15710 (fragment) [QIU95508.1]
  BacF7301_13805 [QIU95151.1]
  BacF7301_05980 [QIU93724.1]
  BacF7301_06265 [QIU93773.1]
  BacF7301_13795 [QIU97514.1]
  BacF7301_06345 [QIU93787.1]
  BacF7301_15720 [QIU95510.1]
  BacF7301_18990 (fragment) [QIU96108.1]
  BacF7301_06270 [QIU93774.1]
  BacF7301_07340 [QIU93969.1]
  BacF7301_19910 [QIU96273.1]
  BacF7301_15695 (fragment) [QIU97529.1]
  BacF7301_03530 [QIU93274.1]
  BacF7301_16835 [QIU95713.1]
  BacF7301_15800 [QIU95525.1]
  BacF7301_15095 [QIU95392.1]
  BacF7301_15805 [QIU95526.1]
  BacF7301_16920 [QIU95729.1]
  BacF7301_15690 (fragment) [QIU95505.1]
  BacF7301_06285 [QIU93777.1]
  BacF7301_09475 [QIU97459.1]
  BacF7301_03520 [QIU93272.1]
  BacF7301_16925 [QIU95730.1]
  BacF7301_21385 [QIU96547.1]
  BacF7301_18950 [QIU96101.1]
GT2+GT4
  BacF7301_03595 [QIU93287.1]
GT3
  BacF7301_21070 [QIU96491.1]
GT4
  BacF7301_13760 [QIU95143.1]
  BacF7301_11190 [QIU94669.1]
  BacF7301_15740 (fragment) [QIU95514.1]
  BacF7301_19925 [QIU96276.1]
  BacF7301_15050 (fragment) [QIU95383.1]
  BacF7301_13770 [QIU95145.1]
  BacF7301_13800 [QIU95150.1]
  BacF7301_20310 [QIU96350.1]
  BacF7301_15775 [QIU97530.1]
  BacF7301_15770 [QIU95520.1]
  BacF7301_03525 [QIU93273.1]
  BacF7301_21370 [QIU96544.1]
  BacF7301_00390 [QIU92706.1]
  BacF7301_15725 [QIU95511.1]
  BacF7301_19940 (fragment) [QIU96279.1]
  BacF7301_13815 [QIU95152.1]
  BacF7301_15735 [QIU95513.1]
  BacF7301_13775 [QIU95146.1]
  BacF7301_18940 [QIU96099.1]
  BacF7301_16915 [QIU95728.1]
  BacF7301_06235 [QIU93767.1]
  BacF7301_20305 [QIU96349.1]
  BacF7301_19930 [QIU96277.1]
  BacF7301_15765 [QIU95519.1]
  BacF7301_18945 [QIU96100.1]
  BacF7301_20280 [QIU96344.1]
GT5
  BacF7301_11205 (fragment) [QIU94672.1]
GT6+GT11
  BacF7301_03610 [QIU93290.1]
GT8
  BacF7301_06280 (fragment) [QIU93776.1]
GT11
  BacF7301_21395 [QIU96549.1]
GT19
  BacF7301_09865 (LpxB) [QIU94431.1]
GT25
  BacF7301_19960 (fragment) [QIU96283.1]
GT26
  BacF7301_20260 [QIU96340.1]
GT27
  BacF7301_11325 [QIU94695.1]
GT28
  BacF7301_06680 (MurG) [QIU97435.1]
GT30
  BacF7301_02390 [QIU93066.1]
GT32
  BacF7301_16855 [QIU95716.1]
  BacF7301_06275 [QIU93775.1]
  BacF7301_13785 [QIU95148.1]
GT35
  BacF7301_21065 [QIU96490.1]
GT51
  BacF7301_01485 [QIU92903.1]
  BacF7301_16775 (MtgA) [QIU95702.1]
  BacF7301_14695 (PbpC) [QIU95316.1]
  BacF7301_18870 [QIU96087.1]
GT101
  BacF7301_13750 [QIU95141.1]
GT113
  BacF7301_06230 [QIU93766.1]
GT119
  BacF7301_08315 (RodA) [QIU94153.1]
  BacF7301_06685 [QIU93851.1]
GT121
  BacF7301_06820 [QIU93873.1]
  BacF7301_19515 [QIU97568.1]
GTnc
  BacF7301_16870 (fragment) [QIU95719.1]
  BacF7301_06220 [QIU93765.1]
  BacF7301_22415 [QIU96732.1]
  BacF7301_03500 [QIU93268.1]
PL1
  BacF7301_10245 [QIU97473.1]
  BacF7301_10240 [QIU94498.1]
  BacF7301_17420 [QIU95819.1]
  BacF7301_17820 [QIU95892.1]
  BacF7301_10315 [QIU94510.1]
  BacF7301_10290 [QIU94506.1]
  BacF7301_10285 [QIU94505.1]
PL6
  BacF7301_04410 [QIU93442.1]
PL8
  BacF7301_22440 [QIU96737.1]
  BacF7301_07350 [QIU93971.1]
  BacF7301_06000 [QIU93726.1]
  BacF7301_06155 [QIU93752.1]
PL9
  BacF7301_10710 [QIU94582.1]
  BacF7301_01955 [QIU92984.1]
  BacF7301_01950 [QIU92983.1]
PL11
  BacF7301_10680 [QIU94576.1]
  BacF7301_10595 [QIU94560.1]
  BacF7301_10575 [QIU94557.1]
PL12
  BacF7301_13570 [QIU95106.1]
  BacF7301_13600 [QIU95112.1]
  BacF7301_07560 [QIU94010.1]
  BacF7301_13595 [QIU95111.1]
PL13
  BacF7301_13715 [QIU95134.1]
PL15
  BacF7301_08650 [QIU94210.1]
  BacF7301_13545 [QIU95101.1]
  BacF7301_08670 [QIU94214.1]
PL17
  BacF7301_04405 [QIU93441.1]
PL29
  BacF7301_06015 [QIU93728.1]
PL33
  BacF7301_11905 [QIU94803.1]
PL33+PL38
  BacF7301_07715 [QIU94039.1]
PL35
  BacF7301_04335 [QIU93428.1]
  BacF7301_04900 [QIU93529.1]
  BacF7301_04895 [QIU93528.1]
PL38
  BacF7301_04385 [QIU93437.1]
  BacF7301_15330 [QIU95436.1]
  BacF7301_15335 [QIU95437.1]
PL38+GH88
  BacF7301_11890 [QIU94800.1]
PL40
  BacF7301_14395 [QIU95259.1]
PL42
  neuraminidase [QIU94068.1]
CE4
  BacF7301_05420 [QIU93621.1]
  BacF7301_09495 [QIU94366.1]
CE6+CBM48+CEnc
  BacF7301_07235 [QIU93951.1]
CE7
  BacF7301_01590 [QIU97381.1]
  BacF7301_03210 [QIU93212.1]
CE8
  BacF7301_10185 [QIU94487.1]
  BacF7301_10250 [QIU97474.1]
CE9
  BacF7301_19445 (NagA) [QIU96194.1]
  BacF7301_07070 (NagA) [QIU93920.1]
  BacF7301_19450 (NagA) [QIU96195.1]
CE11
  BacF7301_10835 [QIU94604.1]
CE12
  BacF7301_10510 [QIU94544.1]
  BacF7301_10640 [QIU94569.1]
CE12+CE12
  BacF7301_10585 [QIU94558.1]
CE12+CE8
  BacF7301_10190 [QIU94488.1]
CE19
  BacF7301_17450 [QIU95825.1]
CE20
  BacF7301_03715 [QIU93309.1]
  BacF7301_17800 [QIU95889.1]
  BacF7301_04880 [QIU93525.1]
  BacF7301_22350 [QIU96719.1]
  BacF7301_16455 [QIU95642.1]
  BacF7301_04460 [QIU93452.1]
  BacF7301_23290 [QIU96899.1]
CEnc
  BacF7301_10340 [QIU94514.1]
CBM6+GH43+CBM6+CBM6
  BacF7301_23740 [QIU96985.1]
CBM20+CBM20+GH77
  BacF7301_00020 [QIU92640.1]
CBM32
  BacF7301_11160 [QIU94663.1]
  BacF7301_02595 [QIU93103.1]
CBM50
  BacF7301_09330 [QIU94336.1]
CBM50+CBM50+CBM50
  BacF7301_20100 [QIU96309.1]
CBM61+GH53
  BacF7301_11805 [QIU94785.1]
CBM62
  BacF7301_10690 [QIU94578.1]
  BacF7301_07440 (fragment) [QIU93987.1]
CBM93+GH33
  BacF7301_16440 [QIU95639.1]
CBM98+CBM48+GH13
  BacF7301_07980 [QIU94090.1]
CBM103
  BacF7301_11370 [QIU94701.1]
CBMnc
  BacF7301_19530 [QIU96201.1]
  BacF7301_23775 [QIU96992.1]
  BacF7301_08565 [QIU94196.1]
  BacF7301_25645 [QIU97332.1]
  BacF7301_07485 [QIU93996.1]